EMBL GEMs Halobacillus massiliensis Marseille P3554: Valine, leucine and isoleucine degradation
Organism: Halobacillus massiliensis Marseille P3554
7 reactions and 9 genes.
The model file names no subsystems; reactions are grouped by the subsystem or pathway that their identifiers have in BiGG, VMH, KEGG or MetaCyc, so a group may be only a fragment of its pathway.

1. 3-hydroxyacyl-CoA dehydratase (3-hydroxyisobutyryl-CoA) (mitochondria) (ECOAH12), EC 4.2.1.17
   H2O + 2-Methylprop-2-enoyl-CoA => (S)-3-Hydroxyisobutyryl-CoA  (cytosol)

2. 2 Methylprop 2 enoyl CoA  2 Methylbut 2 enoyl CoA (ECOAH9ir), EC 4.2.1.17
   H2O + Trans-2-Methylbut-2-enoyl-CoA <=> (S)-3-Hydroxy-2-methylbutyryl-CoA  (cytosol)
   Genes: WP_082233652.1 or WP_082234079.1

3. 3 hydroxyacyl CoA dehydrogenase  2 Methylacetoacetyl CoA (HACD9), EC 1.1.1.35
   Nicotinamide adenine dinucleotide + (S)-3-Hydroxy-2-methylbutyryl-CoA <=> H+ + Nicotinamide adenine dinucleotide - reduced + 2-Methyl-3-acetoacetyl-CoA  (cytosol)
   Genes: WP_082233473.1

4. 2-Methylacetyl-CoA thiolase (MACCOAT), EC 2.3.1.9
   Coenzyme A + 2-Methyl-3-acetoacetyl-CoA => Acetyl-CoA + Propanoyl-CoA  (cytosol)
   Genes: WP_082233474.1 or WP_082234448.1

5. 2-oxoisovalerate dehydrogenase (acylating; 4-methyl-2-oxopentaoate) (OIVD1r), EC 1.2.1.25
   4-Methyl-2-oxopentanoate + Coenzyme A + Nicotinamide adenine dinucleotide => CO2 + Nicotinamide adenine dinucleotide - reduced + Isovaleryl-CoA  (cytosol)
   Genes: WP_082233898.1 and WP_082233899.1 and WP_082233900.1 and WP_082235975.1

6. 2-oxoisovalerate dehydrogenase (acylating; 3-methyl-2-oxobutanoate) (OIVD2), EC 1.2.1.25
   3-Methyl-2-oxobutanoate + Coenzyme A + Nicotinamide adenine dinucleotide => CO2 + Nicotinamide adenine dinucleotide - reduced + Isobutyryl-CoA  (cytosol)
   Genes: WP_082233898.1 and WP_082233899.1 and WP_082233900.1 and WP_082235975.1

7. 2-oxoisovalerate dehydrogenase (acylating; 3-methyl-2-oxopentanoate) (OIVD3), EC 1.2.1.25
   (S)-3-Methyl-2-oxopentanoate + Coenzyme A + Nicotinamide adenine dinucleotide => CO2 + Nicotinamide adenine dinucleotide - reduced + 2-Methylbutanoyl-CoA  (cytosol)
   Genes: WP_082233898.1 and WP_082233899.1 and WP_082233900.1 and WP_082235975.1